A KEGG organism pathway
Organism: Methylobacterium aquaticum (Prokaryotes > Bacteria > Alphaproteobacteria > Methylobacterium)
Projected from a reference pathway through KEGG orthologs, so not all of it need apply to this organism.

Reactions
- Palmitoyl-CoA => Hexadecanoic acid. Palmitoyl-CoA + H2O <=> CoA + Hexadecanoic acid (R01274, EC 3.1.2.2, 3.1.2.20, 3.1.2.-). Catalysed by acyl-CoA thioesterase I: tesA (Maq22A_1p33395), tesA (Maq22A_c04230); acyl-CoA thioesterase II: tesB (Maq22A_c14810); acyl-CoA thioesterase: Maq22A_c10410, Maq22A_c23795.

This pathway is Biosynthesis of unsaturated fatty acids - Methylobacterium aquaticum.
KEGG pathway maqu01040
Class: Metabolism > Lipid metabolism
